Organism: Diplodia corticola. Proteins placed by automatic annotation (unreviewed entries).

Sub-pathway: dUMP from dCTP (dUTP route)
Step 2 of 2: dUTP diphosphatase (EC 3.6.1.23). Genes: BKCO1_270004 (A0A1J9RZV6)
  dUTP + H2O = dUMP + diphosphate + H(+) [RHEA:10248]

Pathway: dUMP biosynthesis (pyrimidine metabolism) in Diplodia corticola.
